Organism: Gulosibacter chungangensis. Proteins placed by automatic annotation (unreviewed entries).

Sub-pathway: XMP from IMP
Step 1 of 1: IMP dehydrogenase (EC 1.1.1.205). Genes: guaB (F8O05_12005, A0A7J5B8I0)
  IMP + NAD(+) + H2O = XMP + NADH + H(+) [RHEA:11708]

Pathway: XMP biosynthesis via de novo pathway (purine metabolism) in Gulosibacter chungangensis.
